Pathway: Fructose and mannose metabolism - Drosophila willistoni
KEGG pathway dwi00051
Organism: Drosophila willistoni (Eukaryotes > Animals > Insects > Diptera)
The steps and any description are KEGG's general ones. This genome's genes are matched to them by orthology.
Class: Metabolism > Carbohydrate metabolism

[GDP-Man biosynthesis, Man => GDP-Man (module M01015, complete in this genome)]
1) D-Mannose => D-Mannose 6-phosphate. ATP + D-Mannose <=> ADP + D-Mannose 6-phosphate (R01326, EC 2.7.1.1). Catalysed by hexokinase: 6640618, Hex-A (6644599), 6645577, Hex-t2 (6650479), Hex-t1 (6651289).
2) D-Mannose 6-phosphate <=> D-Mannose 1-phosphate (R01818, EC 5.4.2.8). Catalysed by phosphomannomutase: Pmm2 (6642956).
3) D-Mannose 1-phosphate => GDP-mannose. GTP + D-Mannose 1-phosphate <=> Diphosphate + GDP-mannose (R00885, EC 2.7.7.13). Catalysed by mannose-1-phosphate guanylyltransferase: Gmppa (6646154), Gmppb (6650625).

[GDP-L-Fuc biosynthesis, GDP-Man => GDP-L-Fuc (module M01016, complete in this genome)]
1) GDP-mannose => GDP-4-dehydro-6-deoxy-D-mannose. GDP-mannose <=> GDP-4-dehydro-6-deoxy-D-mannose + H2O (R00888, EC 4.2.1.47). Catalysed by GDPmannose 4,6-dehydratase: Gmd (6644304).
2) GDP-4-dehydro-6-deoxy-D-mannose => GDP-L-fucose. GDP-L-fucose + NADP+ <=> GDP-4-dehydro-6-deoxy-D-mannose + NADPH + H+ (R05692, EC 1.1.1.271). Catalysed by GDP-L-fucose synthase: Gmer (6638388).

[Further reactions]
* D-Fructose 6-phosphate <=> D-Mannose 6-phosphate. D-Mannose 6-phosphate <=> D-Fructose 6-phosphate (R00772, EC 5.3.1.8). Catalysed by mannose-6-phosphate isomerase: Mpi (6646960).
* D-Fructose => D-Fructose 6-phosphate. ATP + D-Fructose <=> ADP + D-Fructose 6-phosphate (R00760, EC 2.7.1.1). Catalysed by hexokinase: 6640618, Hex-A, 6645577, Hex-t2, Hex-t1.
* D-Fructose 6-phosphate => D-Fructose 1,6-bisphosphate. ATP + D-Fructose 6-phosphate <=> ADP + D-Fructose 1,6-bisphosphate (R00756, EC 2.7.1.11). Catalysed by 6-phosphofructokinase 1: Pfk (6640422).
* D-Fructose 1,6-bisphosphate => D-Fructose 6-phosphate. D-Fructose 1,6-bisphosphate + H2O <=> D-Fructose 6-phosphate + Orthophosphate (R00762, EC 3.1.3.11). Catalysed by fructose-1,6-bisphosphatase I: fbp (6642778).
* D-Fructose 1,6-bisphosphate <=> D-Glyceraldehyde 3-phosphate. D-Fructose 1,6-bisphosphate <=> Glycerone phosphate + D-Glyceraldehyde 3-phosphate (R01068, EC 4.1.2.13). Catalysed by fructose-bisphosphate aldolase, class I: Ald1 (6651281), 6651285.
* D-Glyceraldehyde 3-phosphate <=> Glycerone phosphate (R01015, EC 5.3.1.1). Catalysed by triosephosphate isomerase (TIM): Tpi (6650144).
* beta-D-Fructose 2,6-bisphosphate => D-Fructose 6-phosphate. beta-D-Fructose 2,6-bisphosphate + H2O <=> D-Fructose 6-phosphate + Orthophosphate (R00763, EC 3.1.3.46). Catalysed by 6-phosphofructo-2-kinase / fructose-2,6-biphosphatase 2: Pfrx (6649209).
* D-Fructose => D-Fructose 1-phosphate. ATP + D-Fructose <=> ADP + D-Fructose 1-phosphate (R00866, EC 2.7.1.3). Catalysed by ketohexokinase: 6639377, 6639549.
* D-Fructose 1-phosphate <=> Glycerone phosphate + D-Glyceraldehyde (R02568, EC 4.1.2.13). Catalysed by fructose-bisphosphate aldolase, class I: Ald1, 6651285.
* D-Sorbitol <=> D-Fructose. D-Sorbitol + NAD+ <=> D-Fructose + NADH + H+ (R00875, EC 1.1.1.14). Catalysed by L-iditol 2-dehydrogenase: Sodh1 (6647225), Sodh2 (6651508).
* D-Sorbitol <=> alpha-D-Glucose. D-Sorbitol + NADP+ <=> alpha-D-Glucose + NADPH + H+ (R01787, EC 1.1.1.21). Catalysed by aldehyde reductase: 6638528, Akr1B (6639186), 6639187, 6642534, 6643337.

[Modules complete in this genome]
* GDP-L-Fuc biosynthesis, GDP-Man => GDP-L-Fuc (M01016)
* GDP-Man biosynthesis, Man => GDP-Man (M01015)
* GDP-Man biosynthesis, Fru-6P => GDP-Man (M01000)
